One subsystem of AGORA2 Lactobacillus vaccinostercus DSM 20634, a genome-scale metabolic model of Lactobacillus vaccinostercus DSM 20634, version 2.01: 154 reactions and 113 genes.
Reactions are grouped by the subsystem they have in other AGORA2 strains.

- ATP + Water => ADP + proton + hydrogenphosphate in the cytoplasm. Demand for ATP, Cytosolic, no gene assigned. MetaNetX MNXR892.
- => DNA replication in the cytoplasm. DNA replication, encoded by FC26_RS01335 and FC26_RS08985 and FC26_RS01330 and FC26_RS01730 and FC26_RS10800 and FC26_RS08950 and FC26_RS01100 and FC26_RS03340 and FC26_RS05475 and FC26_RS01035 and FC26_RS05470 and FC26_RS08945 and unknown gene and FC26_RS08975 and FC26_RS02210 and (FC26_RS01145 or FC26_RS10550) and FC26_RS01655 and unknown gene and (FC26_RS00850 or FC26_RS01065) and FC26_RS01310 and FC26_RS01095 and FC26_RS08970 and FC26_RS10830.
- => Protein biosynthesis in the cytoplasm. Protein biosynthesis, encoded by FC26_RS11725 and FC26_RS05625 and FC26_RS05610 and FC26_RS12570 and FC26_RS04565 and FC26_RS00810 and FC26_RS01030 and FC26_RS05630 and FC26_RS00310 and FC26_RS05740 and FC26_RS11565 and FC26_RS02010 and FC26_RS00970 and FC26_RS02215 and FC26_RS04450 and FC26_RS05455 and FC26_RS05735 and FC26_RS05690 and FC26_RS10725 and FC26_RS05620 and FC26_RS05710 and FC26_RS05675 and FC26_RS05665 and FC26_RS00275 and FC26_RS05705 and FC26_RS09000 and FC26_RS00975 and FC26_RS05650 and FC26_RS01620 and FC26_RS05750 and FC26_RS01725 and FC26_RS05460 and unknown gene and FC26_RS05670 and FC26_RS07030 and FC26_RS10760 and FC26_RS01600 and FC26_RS00030 and FC26_RS00145 and FC26_RS05655 and FC26_RS02465 and FC26_RS05580 and FC26_RS10770 and FC26_RS11585 and (FC26_RS05680 or FC26_RS07215) and FC26_RS00990 and FC26_RS05685 and FC26_RS00005 and FC26_RS05725 and FC26_RS02220 and FC26_RS10715 and FC26_RS03405 and FC26_RS05585 and FC26_RS01810 and FC26_RS05765 and FC26_RS05450 and FC26_RS05715 and FC26_RS05745 and FC26_RS01690 and FC26_RS03450 and FC26_RS05730 and FC26_RS03355 and FC26_RS12055 and FC26_RS05720 and FC26_RS01820 and FC26_RS10765 and FC26_RS03455 and FC26_RS05700 and FC26_RS01540 and FC26_RS05695 and FC26_RS08990 and FC26_RS05660 and FC26_RS05770 and FC26_RS01025 and FC26_RS08980 and (FC26_RS12605 or FC26_RS12450) and FC26_RS03350.
- => RNA transcription in the cytoplasm. RNA transcription, encoded by FC26_RS09035 and unknown gene and FC26_RS05615 and FC26_RS01605 and FC26_RS01660 and FC26_RS05780 and FC26_RS08935 and FC26_RS09030 and FC26_RS01165 and (FC26_RS05785 or FC26_RS00600) and unknown gene and FC26_RS01040 and FC26_RS00860.
Boundary reactions, cytoplasm, leaves the system: 4-Hydroxy-benzyl alcohol; 5-deoxyribose; glycolaldehyde; Hydroquinone.
Boundary reactions, cytoplasm, both ways: 4,5-dihydroxy-2,3-pentanedione; Produced biomass; Peptidoglycan polymer (n-1 subunits).
Boundary reactions, extracellular, both ways: 1,2-Diacyl-sn-glycerol (dioctadecanoyl, n-C18:0); meso-2,6-Diaminoheptanedioate; 4-Aminobenzoate; Acetate; Acetaldehyde; N-acetyl-D-glucosamine; Adenine; Adenosine; Adenosylcobalamin; 2-Oxoglutarate; D-alanine; L-alanine; L-alanyl-L-aspartate; L-alanyl-L-glutamine; L-alanyl-L-glutamate; L-alanylglycine; L-alanyl-L-histidine; L-alanyl-L-leucine; L-alanyl-L-threonine; Allantoin; L-arabinose; Arbutin; L-arginine; L-asparagine; arsenite; arsenate; L-aspartate; Biotin; benzoate; Benzamide; calcium(2+); Cadmium; L-cysteinylglycine; Choline; Choline sulfate; cholesterol; Citrate; Chloride; Carbon dioxide; Co2+; L-Carnitine; cytosine; Cu2+; L-cysteine; Diacetyl; Ethanol; Fe2+; Fe3+; Folate; Formate; D-Fructose; Fumarate; D-Galactose; galactitol; D-Glucosamine; glycolaldehyde; D-glucose; D-gluconate; L-glutamine; L-glutamate; Glycine; Glycyl-L-asparagine; Glycyl-L-aspartate; glycine betaine; Glycerol; Gly-Cys; Glycyl-L-glutamine; Glycyl-L-glutamate; Glycylleucine; Glycyl-L-methionine; Glycylphenylalanine; Glycylproline; Glycyl-L-tyrosine; Guanine; proton; Water; Hydrogen sulfide; Hg2+; L-histidine; Hypoxanthine; L-isoleucine; Inosine; potassium; D-lactate; L-lactate; L-leucine; L-lysine; Maltose; D-Mannose; mannotriose (beta-1,4); Melibiose; D-Methionine; L-methionine; L-methionyl-L-alanine; L-methionine-R-sulfoxide; L-Methionine Sulfoxide; magnesium; Mn2+; D-Mannitol; Menaquinone 7; Menaquinone 8; Sodium; Nicotinate; Nicotinamide; Ammonium; NMN; Nitrite; Nitrate; O2; Ornithine; Orotate; Lead; L-phenylalanine; Protoheme; hydrogenphosphate; (R)-Pantothenate; L-proline; Putrescine; Pyridoxamine; Pyridoxal 5-phosphate; Pyridoxine; Pyruvate; Riboflavin; Salicin; D-glucitol; D-serine; L-serine; Siroheme; sulfate; Spermidine; Succinate; Sucrose; Thiamin; L-threonine; Thymidine; Trehalose; L-tryptophan; L-tyrosine; uracil; L-valine; Xanthine; aldehydo-D-xylose; Zinc.

Subsystem: Exchange/demand reaction